Lysine degradation - Maridesulfovibrio hydrothermalis
KEGG pathway dhy00310
Organism: Maridesulfovibrio hydrothermalis (Prokaryotes > Bacteria > Thermodesulfobacteriota > Maridesulfovibrio)
Projected from a reference pathway through KEGG orthologs, so not all of it need apply to this organism.
Only part of this genome's gene assignments is listed here.
Class: Metabolism > Amino acid metabolism

## Reactions
* 5-Oxopentanoate <=> Glutarate. 5-Oxopentanoate + NAD+ + H2O <=> Glutarate + NADH + H+ (R02401, EC 1.2.1.20). Catalysed by succinate-semialdehyde dehydrogenase / glutarate-semialdehyde dehydrogenase: gabD (DESAM_20741).
* (S)-2-Hydroxyglutarate => 2-Oxoglutarate. (S)-2-Hydroxyglutarate + Quinone <=> 2-Oxoglutarate + Hydroquinone (R12217, EC 1.1.5.13). Catalysed by (S)-2-hydroxyglutarate dehydrogenase: DESAM_21802.
* Enzyme N6-(dihydrolipoyl)lysine => Enzyme N6-(lipoyl)lysine. Enzyme N6-(dihydrolipoyl)lysine + NAD+ <=> Enzyme N6-(lipoyl)lysine + NADH + H+ (R07618, EC 1.8.1.4). Catalysed by dihydrolipoyl dehydrogenase: DESAM_21578.
* L-Lysine <=> (3S)-3,6-Diaminohexanoate (R00461, EC 5.4.3.2). Catalysed by lysine 2,3-aminomutase: DESAM_20947.
* D-Lysine <=> 6-Amino-2-oxohexanoate. D-Lysine + 2-Oxo acid <=> 6-Amino-2-oxohexanoate + D-Amino acid (R02851, EC 2.6.1.21). Catalysed by D-alanine transaminase: DESAM_22772.
